AGORA2 Megamonas funiformis YIT 11815: Glutamate metabolism
Organism: Megamonas funiformis YIT 11815
8 reactions and 21 genes.
Reactions are grouped by the subsystem they have in other AGORA2 strains.

reaction | equation | compartment | EC | gene rule | PMID
D-alanine transaminase | 2-Oxoglutarate + D-alanine <=> D-Glutamate + Pyruvate | cytoplasm | 2.6.1.21 | g.27486.CDS.895 | -
glutamate racemase | D-Glutamate <=> L-glutamate | cytoplasm | 5.1.1.3 | 742816.3.165.peg | -
Glutamine Synthetase | ATP + L-glutamate + Ammonium => ADP + L-glutamine + H+ + phosphate | cytoplasm | 6.3.1.2 | 742816.3.827_20.peg | -
L-Glutamate:NADP+ oxidoreductase (transaminating) | 2 L-glutamate + NADP+ <=> 2-Oxoglutarate + L-glutamine + H+ + NADPH | cytoplasm | 1.4.1.13 | (g.27486.CDS.2014 or g.27486.CDS.1810 or g.27486.CDS.1944 or g.27486.CDS.2146) and g.27486.CDS.2116 | -
glutamate dehydrogenase (NADP) | L-glutamate + H2O + NADP+ <=> 2-Oxoglutarate + H+ + NADPH + Ammonium | cytoplasm | 1.4.1.4 | 742816.3.144_8.peg | -
glutamate synthase (NADH2) | 2-Oxoglutarate + L-glutamine + H+ + NADH => 2 L-glutamate + NAD+ | cytoplasm | 1.4.1.13 | 742816.3.1791_2.peg or 742816.3.2216_2.peg or 742816.3.2217_2.peg or 742816.3.2431_1.peg or 742816.3.2432_2.peg | -
Glutamate Decarboxylase | L-glutamate + H+ => 4-Aminobutanoate + CO2 | cytoplasm | 4.1.1.15 | g.27486.CDS.1019 or g.27486.CDS.1382 | -
glutamate synthase (NADPH) | 2-Oxoglutarate + L-glutamine + H+ + NADPH => 2 L-glutamate + NADP+ | cytoplasm | 1.4.1.13 | 742816.3.peg.1791 or 742816.3.peg.2216 or 742816.3.peg.2217 or 742816.3.peg.2431 or 742816.3.peg.2432 | -